# Secondary metabolism > terpenoids > mevalonate pathway > 3-hydroxy-3-methylglutaryl-CoA reductase

Organism: Oropetium thomaeum
Source: MapMan bin assignment (PLAZA 5.0)

Genes assigned to this bin (3):
- Ot_Chr1_gn31483
- Ot_Chr2_g05489
- Ot_Chr9_g14806

Identifier: 9.1.1.3
Parent bin: Secondary metabolism > terpenoids > mevalonate pathway
